Peptidoglycan biosynthesis in Candidatus Cryosericum septentrionale

Class: Cell wall biogenesis. Proteins placed by automatic annotation (unreviewed entries).

Member: D-alanine--D-alanine ligase (EC 6.3.2.4). Genes: ddl (SMC1_08550, A0A398DQ39)
  2 D-alanine + ATP = D-alanyl-D-alanine + ADP + phosphate + H(+) [RHEA:11224]
Member: UDP-N-acetylmuramate dehydrogenase (EC 1.3.1.98). Genes: murB (SMC1_06015, A0A398DLK7)
  UDP-N-acetyl-alpha-D-muramate + NADP(+) = UDP-N-acetyl-3-O-(1-carboxyvinyl)-alpha-D-glucosamine + NADPH + H(+) [RHEA:12248]
Member: glutamate racemase (EC 5.1.1.3). Genes: murI (SMC1_03045, A0A398DY77)
  L-glutamate = D-glutamate [RHEA:12813]
Member: UDP-N-acetylmuramoyl-L-alanine--D-glutamate ligase (EC 6.3.2.9). Genes: murD (SMC1_06035, A0A398DNP0)
  UDP-N-acetyl-alpha-D-muramoyl-L-alanine + D-glutamate + ATP = UDP-N-acetyl-alpha-D-muramoyl-L-alanyl-D-glutamate + ADP + phosphate + H(+) [RHEA:16429]
Member: UDP-N-acetylglucosamine 1-carboxyvinyltransferase (EC 2.5.1.7). Genes: murA (SMC1_04910, A0A398DNI4)
  phosphoenolpyruvate + UDP-N-acetyl-alpha-D-glucosamine = UDP-N-acetyl-3-O-(1-carboxyvinyl)-alpha-D-glucosamine + phosphate [RHEA:18681]
Member: phospho-N-acetylmuramoyl-pentapeptide-transferase (EC 2.7.8.13). Genes: mraY (SMC1_06040, A0A398E1S3)
  UDP-N-acetyl-alpha-D-muramoyl-L-alanyl-gamma-D-glutamyl-meso-2,6-diaminopimeloyl-D-alanyl-D-alanine + di-trans,octa-cis-undecaprenyl phosphate = di-trans,octa-cis-undecaprenyl diphospho-N-acetyl-alpha-D-muramoyl-L-alanyl-D-glutamyl-meso-2,6-diaminopimeloyl-D-alanyl-D-alanine + UMP [RHEA:28386]
Member: undecaprenyldiphospho-muramoylpentapeptide beta-N-acetylglucosaminyltransferase (EC 2.4.1.227). Genes: murG (SMC1_06025, A0A398DWQ3)
  di-trans,octa-cis-undecaprenyl diphospho-N-acetyl-alpha-D-muramoyl-L-alanyl-D-glutamyl-meso-2,6-diaminopimeloyl-D-alanyl-D-alanine + UDP-N-acetyl-alpha-D-glucosamine = di-trans,octa-cis-undecaprenyl diphospho-[N-acetyl-alpha-D-glucosaminyl-(1->4)]-N-acetyl-alpha-D-muramoyl-L-alanyl-D-glutamyl-meso-2,6-diaminopimeloyl-D-alanyl-D-alanine + UDP + H(+) [RHEA:31227]
Other members. Genes: murE (SMC1_06045, A0A398DLW8), murJ (SMC1_08935, A0A398DV92), murJ (SMC1_08435, A0A398DVI7), SMC1_04110 (A0A398E085)
